Pathway: alpha-Linolenic acid metabolism - Rahnella bonaserana
KEGG pathway rbon00592
Organism: Rahnella bonaserana (Prokaryotes > Bacteria > Enterobacteria > Rahnella)
The steps and any description are KEGG's general ones. This genome's genes are matched to them by orthology.
Class: Metabolism > Lipid metabolism

## Reactions
* 3-Oxo-OPC8-CoA => OPC6-CoA. OPC6-CoA + Acetyl-CoA <=> CoA + 3-Oxo-OPC8-CoA (R07891, EC 2.3.1.16). Catalysed by acetyl-CoA acyltransferase: fadI (QNM34_06190), fadA (QNM34_21110).
* 3-Oxo-OPC6-CoA => OPC4-CoA. OPC4-CoA + Acetyl-CoA <=> CoA + 3-Oxo-OPC6-CoA (R07895, EC 2.3.1.16). Catalysed by acetyl-CoA acyltransferase: fadI, fadA.
* 3-Oxo-OPC4-CoA => (+)-7-Isojasmonic acid CoA. (+)-7-Isojasmonic acid CoA + Acetyl-CoA <=> CoA + 3-Oxo-OPC4-CoA (R07899, EC 2.3.1.16). Catalysed by acetyl-CoA acyltransferase: fadI, fadA.
* Phosphatidylcholine => (9Z,12Z,15Z)-Octadecatrienoic acid. Phosphatidylcholine + H2O <=> 1-Acyl-sn-glycero-3-phosphocholine + (9Z,12Z,15Z)-Octadecatrienoic acid (R07859, EC 3.1.1.4). Catalysed by phospholipase A1/A2: pldA (QNM34_21480).
* Phosphatidylcholine => (9Z,12Z,15Z)-Octadecatrienoic acid. Phosphatidylcholine + H2O <=> 2-Acyl-sn-glycero-3-phosphocholine + (9Z,12Z,15Z)-Octadecatrienoic acid (R07860, EC 3.1.1.32). Catalysed by phospholipase A1/A2: pldA.
